Adenosylcobalamin biosynthesis in Catellatospora coxensis

Class: Cofactor biosynthesis. Proteins placed by automatic annotation (unreviewed entries).

Sub-pathway: cob(II)yrinate a,c-diamide from precorrin-2 (aerobic route)
Step 9 of 10: hydrogenobyrinic acid a,c-diamide synthase (glutamine-hydrolyzing) (EC 6.3.5.9). Genes: cobB_1 (Cco03nite_45350, A0A8J3KVG7)
  hydrogenobyrinate + 2 L-glutamine + 2 ATP + 2 H2O = hydrogenobyrinate a,c-diamide + 2 L-glutamate + 2 ADP + 2 phosphate + 2 H(+) [RHEA:12544]

Sub-pathway: cob(II)yrinate a,c-diamide from sirohydrochlorin (anaerobic route)
Step 6 of 10: cobalt-precorrin-5B (C(1))-methyltransferase (EC 2.1.1.195). Genes: cbiD (Cco03nite_45320, A0A8J3P8L1)
  Co-precorrin-5B + S-adenosyl-L-methionine = Co-precorrin-6A + S-adenosyl-L-homocysteine [RHEA:26285]

Sub-pathway: adenosylcobalamin from cob(II)yrinate a,c-diamide
Step 2 of 7: corrinoid adenosyltransferase (EC 2.5.1.17). Genes: Cco03nite_63440 (A0A8J3L1Q9)
  2 cob(II)yrinate a,c diamide + reduced [electron-transfer flavoprotein] + 2 ATP = 2 adenosylcob(III)yrinate a,c-diamide + 2 triphosphate + oxidized [electron-transfer flavoprotein] + 3 H(+) [RHEA:11528]
  2 cob(II)alamin + reduced [electron-transfer flavoprotein] + 2 ATP = 2 adenosylcob(III)alamin + 2 triphosphate + oxidized [electron-transfer flavoprotein] + 3 H(+) [RHEA:28671]
Step 5 of 7: adenosylcobinamide-phosphate guanylyltransferase (EC 2.7.7.62); adenosylcobinamide kinase (EC 2.7.1.156). Genes: Cco03nite_01030 (A0A8J3KNK6)
  adenosylcob(III)inamide phosphate + GTP + H(+) = adenosylcob(III)inamide-GDP + diphosphate [RHEA:22712]
  adenosylcob(III)inamide + ATP = adenosylcob(III)inamide phosphate + ADP + H(+) [RHEA:15769]
  adenosylcob(III)inamide + GTP = adenosylcob(III)inamide phosphate + GDP + H(+) [RHEA:15765]
Step 7 of 7: adenosylcobinamide-GDP ribazoletransferase (EC 2.7.8.26). Genes: cobS (Cco03nite_01020, A0A8J3KHU7)
  alpha-ribazole 5'-phosphate + adenosylcob(III)inamide-GDP = adenosylcob(III)alamin 5'-phosphate + GMP + H(+) [RHEA:23560]
  alpha-ribazole + adenosylcob(III)inamide-GDP = adenosylcob(III)alamin + GMP + H(+) [RHEA:16049]

Not placed at a step:
Other members. Genes: cobH (Cco03nite_45280, A0A8J3KXA0), cobQ (Cco03nite_72380, A0A8J3KXK3), Cco03nite_45300 (A0A8J3L7P5), cobD (Cco03nite_19830, A0A8J3P603), Cco03nite_45310 (A0A8J3P873), Cco03nite_45340 (A0A8J3P8T8), Cco03nite_45330 (A0A8J3P8Y6)
